Human cytomegalovirus infection - Carlito syrichta (Philippine tarsier)
KEGG pathway csyr05163
Organism: Carlito syrichta (Philippine tarsier) (Eukaryotes > Animals > Mammals > Primates)
The steps and any description are KEGG's general ones. This genome's genes are matched to them by orthology.
Class: Human Diseases > Infectious disease: viral

Human cytomegalovirus (HCMV) is an enveloped, double-stranded DNA virus that is a member of beta-herpesvirus family. HCMV is best known for causing significant morbidity and mortality in immunocompromised populations. As with other herpesviruses, HCMV gB and gH/gL envelope glycoproteins are essential for virus entry. HCMV gB could activate the PDGFRA, and induce activation of the oncogenic PI3-K/AKT pathway. Though it is unlikely that HCMV by itself can act as an oncogenic factor, HCMV may have an oncomodulatory role, to catalyze an oncogenic process that has already been initiated. US28, one of the four HCMV-encoded vGPCRs (US27, US28, UL33 and UL78), also has a specific role in the oncomodulatory properties. In addition, HCMV has developed numerous mechanisms for manipulating the host immune system. The virally encoded US2, US3, US6 and US11 gene products all interfere with major histocompatibility complex (MHC) class I antigen presentation. HCMV encodes several immediate early (IE) antiapoptotic proteins (IE1, IE2, vMIA and vICA). These proteins might avoid immune clearance of infected tumor cells by cytotoxic lymphocytes and NK cells.

Interactions and regulation (reference wiring, genes placed by orthology):
PDGFRA activates PIK3CD group (PIK3CD, PIK3CA, PIK3CB, PIK3R1, PIK3R3) and GRB2.
GRB2 activates SOS1/SOS2.
SOS1/SOS2 activates HRAS/KRAS/NRAS.
HRAS/KRAS/NRAS activates RAF1.
RAF1 activates MAP2K1/103251709 [MAP2K2] by phosphorylation.
MAP2K1/103251709 [MAP2K2] activates MAPK1/MAPK3 by phosphorylation.
MAPK1/MAPK3 activates ELK1 and 103260226 [SP1].
PIK3CD group activates Phosphatidylinositol-3,4,5-trisphosphate.
Phosphatidylinositol-3,4,5-trisphosphate activates AKT1/AKT2/103254239 [AKT].
AKT1/AKT2/103254239 [AKT] activates IKBKG/CHUK/IKBKB by phosphorylation.
AKT1/AKT2/103254239 [AKT] inhibits the complex of TSC2 + TSC1.
The complex of TSC2 + TSC1 inhibits RHEB/103270389 [RHEB]/103272783 [RHEB].
RHEB/103270389 [RHEB]/103272783 [RHEB] activates MTOR.
MTOR activates RPS6KB2/RPS6KB1 by phosphorylation.
IKBKG/CHUK/IKBKB indirectly activates NFKB1/RELA.
EGFR activates GRB2.
EGFR indirectly activates PIK3CD group.
TNF activates TNFRSF1A.
TNFRSF1A activates the complex of RIPK1 + TRADD + TRAF5 + TRAF2.
The complex of RIPK1 + TRADD + TRAF5 + TRAF2 activates CHUK/IKBKB/IKBKG.
CHUK/IKBKB/IKBKG phosphorylates NFKBIA.
NFKBIA dissociates from NFKB1/RELA.
NFKB1/RELA induces expression of 103264824 [CCL2], CCL5, CXCL8/103266387 [IL8] and IL6.
ITGAV activates SRC.
SRC activates RAC1 group (RAC1, RAC2, RAC3, 103264336 [RAC1]).
RAC1 group inhibits RHOA/103253660 [RHOA].
CGAS activates Cyclic GMP-AMP.
Cyclic GMP-AMP activates STING1.
STING1 activates TBK1.
TBK1 activates IRF3 by phosphorylation.
IRF3 induces expression of 103260907 [IFNA] group (103260907 [IFNA], 103260908 [IFNA], 103260910 [IFNA], 103274154 [IFNA], 103274155 [IFNA], 103274156 [IFNA], 103274157 [IFNA], 103274161 [IFNA], 103274163 [IFNA], 103274165 [IFNA], 103274168 [IFNA]) and IFNB1.
IL1B activates IL1R1.
IL1R1 indirectly activates CHUK/IKBKB/IKBKG.
GNB1 group (GNB1, GNB3, GNB4, GNB5, GNG2, GNG3, GNG4, GNG7, GNG11, GNG12, GNG13, GNGT1, GNGT2, 103255674 [GNB2], 110594660 [GNG5], 110594775 [GNG5], 103268263 [GNG10], 110595842 [GNG10]) activates PIK3CD group.
AKT1/AKT2/103254239 [AKT] activates CHUK/IKBKB/IKBKG by phosphorylation.
103258399 [GNAQ]/103252789 [GNA11] activates PLCB1 group (PLCB1, PLCB4, PLCB2, PLCB3).
PLCB1 group activates D-myo-Inositol 1,4,5-trisphosphate and Diacylglycerol.
D-myo-Inositol 1,4,5-trisphosphate activates ITPR2/ITPR3/103256992 [ITPR1].
Calcium cation activates CALML4 group (CALML4, CALML6, 103250483 [CALM], 103252808 [CALM], 103255950 [CALM], 103257967 [CALM], 103261438 [CALM], 103268605 [CALM]).
CALML4 group binds PPP3CA group (PPP3CA, PPP3CC, PPP3CB, PPP3R2, PPP3R1).
PPP3CA group activates NFATC1 group (NFATC1, NFATC2, NFATC3, NFATC4) by dephosphorylation.
NFATC1 group induces expression of CXCL8/103266387 [IL8] and PTGS2.
PTGS2 indirectly activates Prostaglandin E2.
Prostaglandin E2 activates PTGER4.
PTGER4 activates 103251768 [GNAS]/103255823 [GNAS], GNAI2 group (GNAI2, GNAI3, GNAI1, GNAO1) and GNB1 group.
PIK3CD group indirectly activates AKT1/AKT2/103254239 [AKT].
AKT1/AKT2/103254239 [AKT] inhibits GSK3B.
GSK3B inhibits CTNNB1.
CTNNB1 induces expression of CCND1 and MYC.
GNAI2 group inhibits ADCY2 group (ADCY2, ADCY3, ADCY4, ADCY5, ADCY6, ADCY7, ADCY8, ADCY9).
ADCY2 group indirectly activates PRKACB/PRKACA.
PRKACB/PRKACA indirectly activates CTNNB1.
103251768 [GNAS]/103255823 [GNAS] activates ADCY2 group.
GNA12/GNA13 activates ARHGEF1 group (ARHGEF1, ARHGEF11, ARHGEF12, AKAP13).
ARHGEF1 group activates RHOA/103253660 [RHOA].
RHOA/103253660 [RHOA] activates ROCK1/ROCK2.
ROCK1/ROCK2 activates CTNNB1.
IL6 activates IL6R.
IL6R activates JAK1.
JAK1 activates STAT3/103273032 [STAT3]/103277171 [STAT3].
STAT3/103273032 [STAT3]/103277171 [STAT3] induces expression of CCND1, PTGS2 and VEGFA.
GNB1 group activates PLCB1 group.
GNB1 group indirectly activates RHOA/103253660 [RHOA].
RHOA/103253660 [RHOA] indirectly activates 103254297 [MAP2K6].
103254297 [MAP2K6] activates MAPK11 group (MAPK11, MAPK12, MAPK14, MAPK13).
MAPK11 group indirectly activates CREB1 group (CREB1, ATF2, ATF4, CREB3L3, CREB3L4, CREB3L2, CREB3L1, CREB3, CREB5, ATF6B).
103269764 [CXCL12]/103277206 [CXCL12] activates CXCR4.
CXCR4 activates GNB1 group.
PRKACB/PRKACA activates CREB1 group.
Calcium cation activates PRKCA/PRKCB/PRKCG.
PRKCA/PRKCB/PRKCG indirectly activates PTK2B.
PTK2B activates the complex of PTK2 + CRKL/CRK + BCAR1 + PXN.
IL10RA/IL10RB activates JAK1.
The complex of TAP1/TAP2 + TAPBP binds the complex of PDIA3 + CALR/103269400 [CALR].
The complex of PDIA3 + CALR/103269400 [CALR] binds 103251393 [MHC1] group (103251393 [MHC1], 103268467 [MHC1], 103271436 [MHC1], 103273534 [MHC1], 103273536 [MHC1], 103276998 [MHC1], 103277080 [MHC1]).
103251393 [MHC1] group binds B2M.
103259932 [CDKN2A] inhibits 103250373 [MDM2].
103250373 [MDM2] inhibits TP53.
TP53 induces expression of CDKN1A.
CDKN1A inhibits the complex of CDK4/103276439 [CDK6] + CCND1.
The complex of CDK4/103276439 [CDK6] + CCND1 phosphorylates RB1.
RB1 dissociates from E2F1/E2F2/E2F3.
CCL5 activates CCR1/CCR3/CCR5.
103259932 [CDKN2A] inhibits the complex of CDK4/103276439 [CDK6] + CCND1.
TNFRSF1A binds TRADD.
TRADD activates FADD.
FADD activates CASP8.
CASP8 activates BID and 103257846 [CASP3].
BID activates BAX and BAK1.
BAK1 activates 103255326 [CYC]/103274909 [CYC]/110596190 [CYC].
103255326 [CYC]/103274909 [CYC]/110596190 [CYC] activates CASP9.
CASP9 activates 103257846 [CASP3].
BAX activates 103255326 [CYC]/103274909 [CYC]/110596190 [CYC].
FASLG activates FAS.
FAS activates FADD.

Genes:
PDGFRA (103249185): platelet-derived growth factor receptor alpha [K04363; EC 2.7.10.1]
CALR (103249397): calreticulin [K08057]
MAPK11 (103249454): mitogen-activated protein kinase 11 [K04441; EC 2.7.11.24]
MAPK12 (103249455): mitogen-activated protein kinase 12 [K04441; EC 2.7.11.24]
IL6R (103249543): interleukin-6 receptor subunit alpha [K05055]
CREB3L3 (103249547): LOW QUALITY PROTEIN: cyclic AMP-responsive element-binding protein 3-like protein 3 [K09048]
STING1 (103249555): stimulator of interferon genes protein [K12654]
PTK2 (103249709): focal adhesion kinase 1 isoform X1 [K05725; EC 2.7.10.2]
IRF3 (103249777): interferon regulatory factor 3 isoform X2 [K05411]
TSC2 (103250119): LOW QUALITY PROTEIN: tuberin [K07207]
HRAS (103250130): GTPase HRas isoform X1 [K02833]
TAPBPL (103250182): LOW QUALITY PROTEIN: tapasin-related protein [K28445]
103250373: E3 ubiquitin-protein ligase Mdm2-like [K06643; EC 2.3.2.27]
103250483: calmodulin-like isoform X3 [K02183]
TNFRSF1A (103250566): tumor necrosis factor receptor superfamily member 1A [K03158]
TSC1 (103250930): hamartin isoform X1 [K07206]
RHOA (103250976): transforming protein RhoA isoform X1 [K04513]
ARHGEF11 (103251206): rho guanine nucleotide exchange factor 11 [K12331]
RAC3 (103251325): ras-related C3 botulinum toxin substrate 3 [K07861]
103251393: class I histocompatibility antigen, Gogo-B*0101 alpha chain-like [K06751]
PTK2B (103251411): protein-tyrosine kinase 2-beta isoform X1 [K05871; EC 2.7.10.2]
PRKCB (103251444): protein kinase C beta type isoform X1 [K19662; EC 2.7.11.13]
GNB1 (103251518): guanine nucleotide-binding protein G(I)/G(S)/G(T) subunit beta-1 isoform X1 [K04536]
RPS6KB2 (103251539): ribosomal protein S6 kinase beta-2 [K04688; EC 2.7.11.1]
PIK3CD (103251553): phosphatidylinositol 4,5-bisphosphate 3-kinase catalytic subunit delta isoform isoform X1 [K00922; EC 2.7.1.153]
BCAR1 (103251606): breast cancer anti-estrogen resistance protein 1 [K05726]
103251709: dual specificity mitogen-activated protein kinase kinase 2 [K04369; EC 2.7.12.2]
103251768: neuroendocrine secretory protein 55 [K04632]
RELA (103252103): transcription factor p65 [K04735]
CREB3L4 (103252136): cyclic AMP-responsive element-binding protein 3-like protein 4 [K09048]
CCND1 (103252197): G1/S-specific cyclin-D1 [K04503]
CREB1 (103252293): cyclic AMP-responsive element-binding protein 1 isoform X1 [K05870]
TRAF2 (103252426): TNF receptor-associated factor 2 [K03173; EC 2.3.2.27]
103252789: guanine nucleotide-binding protein subunit alpha-11 [K04635]
103252808: calmodulin isoform X1 [K02183]
ADCY2 (103252919): adenylate cyclase type 2 [K08042; EC 4.6.1.1]
GNAO1 (103253155): guanine nucleotide-binding protein G(o) subunit alpha [K04534]
PRKACB (103253311): cAMP-dependent protein kinase catalytic subunit beta isoform X2 [K04345; EC 2.7.11.11]
103253660: transforming protein RhoA-like [K04513]
E2F1 (103253965): transcription factor E2F1 [K17454]
GNA12 (103254023): guanine nucleotide-binding protein subunit alpha-12 [K04346]
103254239: RAC-gamma serine/threonine-protein kinase [K04456; EC 2.7.11.1]
103254297: LOW QUALITY PROTEIN: dual specificity mitogen-activated protein kinase kinase 6 [K04433; EC 2.7.12.2]
103254389: C-C motif chemokine 4 [K12964]
PTGER4 (103254433): prostaglandin E2 receptor EP4 subtype [K04261]
ADCY5 (103254816): adenylate cyclase type 5 [K08045; EC 4.6.1.1]
GNG4 (103254833): guanine nucleotide-binding protein G(I)/G(S)/G(O) subunit gamma-4 [K04541]
B2M (103254879): beta-2-microglobulin [K08055]
103255326: cytochrome c [K08738]
PPP3R2 (103255431): calcineurin subunit B type 2 [K06268]
GNAI2 (103255466): guanine nucleotide-binding protein G(i) subunit alpha-2 isoform X1 [K04630]
IKBKG (103255498): NF-kappa-B essential modulator [K07210]
GNG3 (103255636): guanine nucleotide-binding protein G(I)/G(S)/G(O) subunit gamma-3 [K04540]
103255674: guanine nucleotide-binding protein G(I)/G(S)/G(T) subunit beta-2 isoform X3 [K04537]
IL10RA (103255683): interleukin-10 receptor subunit alpha [K05134]
103255823: guanine nucleotide-binding protein G(s) subunit alpha isoform X1 [K04632]
103255950: calmodulin-like [K02183]
BAX (103256231): apoptosis regulator BAX isoform X1 [K02159]
IKBKB (103256847): inhibitor of nuclear factor kappa-B kinase subunit beta isoform X1 [K07209; EC 2.7.11.10]
103256992: inositol 1,4,5-triphosphate receptor type 1 [K04958]
CREB3L2 (103257302): cyclic AMP-responsive element-binding protein 3-like protein 2 [K09048]
PLCB1 (103257479): 1-phosphatidylinositol 4,5-bisphosphate phosphodiesterase beta-1 isoform X1 [K05858; EC 3.1.4.11]
AKT1 (103257728): LOW QUALITY PROTEIN: RAC-alpha serine/threonine-protein kinase [K04456; EC 2.7.11.1]
103257846: caspase-3 [K02187; EC 3.4.22.56]
103257967: calmodulin-like [K02183]
GSK3B (103258382): glycogen synthase kinase-3 beta [K03083; EC 2.7.11.26]
103258399: guanine nucleotide-binding protein G(q) subunit alpha [K04634]
CGAS (103258632): cyclic GMP-AMP synthase [K17834; EC 2.7.7.86]
CTNNB1 (103258755): catenin beta-1 isoform X1 [K02105]
RAC2 (103258883): ras-related C3 botulinum toxin substrate 2 isoform X1 [K07860]
NRAS (103259236): GTPase NRas [K07828]
RB1 (103259274): retinoblastoma-associated protein [K06618]
CXCL8 (103259317): interleukin-8 [K10030]
ADCY7 (103259338): adenylate cyclase type 7 [K08047; EC 4.6.1.1]
IL1B (103259440): interleukin-1 beta [K04519]
103259932: cyclin-dependent kinase inhibitor 2A [K06621]
103260226: transcription factor Sp1 [K04684]
TRAF5 (103260228): TNF receptor-associated factor 5 isoform X2 [K09849]
CASP9 (103260483): caspase-9 [K04399; EC 3.4.22.62]
IL1R1 (103260528): interleukin-1 receptor type 1 [K04386]
GNA13 (103260636): guanine nucleotide-binding protein subunit alpha-13 [K04639]
103260907: interferon alpha [K05414]
103260908: interferon alpha [K05414]
103260910: interferon alpha [K05414]
IFNB1 (103260915): interferon beta [K05415]
E2F3 (103260979): transcription factor E2F3 [K06620]
ITPR2 (103261167): inositol 1,4,5-trisphosphate receptor type 2 [K04959]
PLCB4 (103261218): 1-phosphatidylinositol 4,5-bisphosphate phosphodiesterase beta-4 isoform X1 [K05858; EC 3.1.4.11]
103261438: calmodulin-like [K02183]
ARHGEF12 (103261835): rho guanine nucleotide exchange factor 12 [K07532]
PDIA3 (103262024): protein disulfide-isomerase A3 [K08056; EC 5.3.4.1]
FADD (103262441): FAS-associated death domain protein [K02373]
BAK1 (103262464): bcl-2 homologous antagonist/killer [K14021]
PIK3R1 (103262537): phosphatidylinositol 3-kinase regulatory subunit alpha isoform X2 [K02649]
TAPBP (103262563): tapasin [K08058]
ADCY3 (103262642): adenylate cyclase type 3 [K08043; EC 4.6.1.1]
GNB4 (103262814): guanine nucleotide-binding protein subunit beta-4 [K04538]
JAK1 (103262860): tyrosine-protein kinase JAK1 [K11217; EC 2.7.10.2]
VEGFA (103262949): vascular endothelial growth factor A isoform X2 [K05448]
CHUK (103263189): inhibitor of nuclear factor kappa-B kinase subunit alpha [K04467; EC 2.7.11.10]
MAPK14 (103263391): mitogen-activated protein kinase 14 [K04441; EC 2.7.11.24]
MAPK13 (103263392): mitogen-activated protein kinase 13 [K04441; EC 2.7.11.24]
GNAI3 (103263431): guanine nucleotide-binding protein G(k) subunit alpha [K04630]
KRAS (103263630): GTPase KRas isoform X2 [K07827]
PPP3CA (103263669): serine/threonine-protein phosphatase 2B catalytic subunit alpha isoform isoform X1 [K04348; EC 3.1.3.16]
RAF1 (103263745): RAF proto-oncogene serine/threonine-protein kinase isoform X3 [K04366; EC 2.7.11.1]
CREB3L1 (103263755): cyclic AMP-responsive element-binding protein 3-like protein 1 [K09048]
AKT2 (103263958): RAC-beta serine/threonine-protein kinase [K04456; EC 2.7.11.1]
MYC (103264057): myc proto-oncogene protein [K04377]
E2F2 (103264171): transcription factor E2F2 [K09389]
CALML4 (103264241): LOW QUALITY PROTEIN: calmodulin-like protein 4 [K02183]
103264336: ras-related C3 botulinum toxin substrate 1 [K04392]
CDK4 (103264423): cyclin-dependent kinase 4 [K02089; EC 2.7.11.22]
TP53 (103264637): cellular tumor antigen p53 [K04451]
GNAI1 (103264772): guanine nucleotide-binding protein G(i) subunit alpha-1 [K04630]
103264824: C-C motif chemokine 2 [K14624]
ATF2 (103264952): cyclic AMP-dependent transcription factor ATF-2 isoform X1 [K04450]
GNB3 (103265017): guanine nucleotide-binding protein G(I)/G(S)/G(T) subunit beta-3 isoform X1 [K07825]
CCR1 (103265359): C-C chemokine receptor type 1 [K04176]
MAPK1 (103265435): mitogen-activated protein kinase 1 isoform X1 [K04371; EC 2.7.11.24]
CREB3 (103265465): cyclic AMP-responsive element-binding protein 3 isoform X1 [K09048]
CCL5 (103265808): C-C motif chemokine 5 [K12499]
PPP3CC (103265906): serine/threonine-protein phosphatase 2B catalytic subunit gamma isoform isoform X1 [K04348; EC 3.1.3.16]
PRKACA (103266092): cAMP-dependent protein kinase catalytic subunit alpha [K04345; EC 2.7.11.11]
AKAP13 (103266097): A-kinase anchor protein 13 isoform X2 [K16529]
PIK3CA (103266233): phosphatidylinositol 4,5-bisphosphate 3-kinase catalytic subunit alpha isoform [K00922; EC 2.7.1.153]
103266387: interleukin 8 [K10030]
PPP3CB (103266637): serine/threonine-protein phosphatase 2B catalytic subunit beta isoform isoform X1 [K04348; EC 3.1.3.16]
NFATC1 (103266669): nuclear factor of activated T-cells, cytoplasmic 1 [K04446]
CDKN1A (103266974): cyclin-dependent kinase inhibitor 1 [K06625]
ATF4 (103267309): cyclic AMP-dependent transcription factor ATF-4 isoform X2 [K04374]
STAT3 (103267743): LOW QUALITY PROTEIN: signal transducer and activator of transcription 3 [K04692]
ADCY8 (103267869): adenylate cyclase type 8 [K08048; EC 4.6.1.1]
ROCK2 (103267985): rho-associated protein kinase 2 isoform X1 [K17388; EC 2.7.11.39]
EGFR (103268107): epidermal growth factor receptor [K04361; EC 2.7.10.1]
ITGAV (103268155): integrin alpha-V [K06487]
NFATC3 (103268196): nuclear factor of activated T-cells, cytoplasmic 3 isoform X1 [K17333]
103268263: guanine nucleotide-binding protein G(I)/G(S)/G(O) subunit gamma-10 [K04545]
103268467: patr class I histocompatibility antigen, B-2 alpha chain-like isoform X1 [K06751]
103268605: calmodulin isoform X3 [K02183]
IL6 (103268608): interleukin-6 [K05405]
TRADD (103269228): tumor necrosis factor receptor type 1-associated DEATH domain protein isoform X2 [K03171]
ITPR3 (103269243): inositol 1,4,5-trisphosphate receptor type 3 [K04960]
IL10RB (103269358): LOW QUALITY PROTEIN: interleukin-10 receptor subunit beta [K05135]
103269400: calreticulin [K08057]
103269764: C-X-C motif chemokine 12 [K10031]
PRKCA (103269994): protein kinase C alpha type [K02677; EC 2.7.11.13]
TNF (103270149): tumor necrosis factor [K03156]
103270389: Ras homolog enriched in brain [K07208]
CX3CL1 (103270507): fractalkine isoform X2 [K05508]
SOS1 (103270607): son of sevenless homolog 1 isoform X1 [K03099]
ELK1 (103270864): ETS domain-containing protein Elk-1 isoform X1 [K04375]
103271195: C-C motif chemokine 3 [K05408]
ATF6B (103271306): cyclic AMP-dependent transcription factor ATF-6 beta isoform X3 [K09049]
CRKL (103271341): crk-like protein [K04438]
GNGT1 (103271374): guanine nucleotide-binding protein G(T) subunit gamma-T1 [K04548]
GNG11 (103271375): guanine nucleotide-binding protein G(I)/G(S)/G(O) subunit gamma-11 [K04546]
103271436: HLA class I histocompatibility antigen, A-11 alpha chain-like [K06751]
PXN (103271808): LOW QUALITY PROTEIN: paxillin [K05760]
TBK1 (103271912): serine/threonine-protein kinase TBK1 [K05410; EC 2.7.11.10]
TAP2 (103271932): antigen peptide transporter 2 [K05654; EC 7.4.2.14]
TAP1 (103271934): antigen peptide transporter 1 [K05653; EC 7.4.2.14]
RIPK1 (103272007): receptor-interacting serine/threonine-protein kinase 1 [K02861; EC 2.7.11.1]
PIK3R3 (103272136): phosphatidylinositol 3-kinase regulatory subunit gamma isoform X2 [K02649]
NFATC4 (103272225): nuclear factor of activated T-cells, cytoplasmic 4 isoform X1 [K17334]
ADCY4 (103272228): adenylate cyclase type 4 [K08044; EC 4.6.1.1]
MTOR (103272291): serine/threonine-protein kinase mTOR [K07203; EC 2.7.11.1]
PLCB2 (103272341): 1-phosphatidylinositol 4,5-bisphosphate phosphodiesterase beta-2 [K05858; EC 3.1.4.11]
ROCK1 (103272758): rho-associated protein kinase 1 isoform X1 [K04514; EC 2.7.11.39]
103272783: Ras homolog enriched in brain [K07208]
103273032: signal transducer and activator of transcription 3 [K04692]
GNG2 (103273050): guanine nucleotide-binding protein G(I)/G(S)/G(O) subunit gamma-2 isoform X1 [K07826]
FASLG (103273211): tumor necrosis factor ligand superfamily member 6 isoform X1 [K04389]
CASP8 (103273365): caspase-8 [K04398; EC 3.4.22.61]
RPS6KB1 (103273417): ribosomal protein S6 kinase beta-1 isoform X1 [K04688; EC 2.7.11.1]
ADCY6 (103273462): adenylate cyclase type 6 [K08046; EC 4.6.1.1]
CREB5 (103273492): cyclic AMP-responsive element-binding protein 5 isoform X2 [K09047]
103273534: HLA class I histocompatibility antigen, B-15 alpha chain-like [K06751]
103273536: HLA class I histocompatibility antigen, B-15 alpha chain-like [K06751]
ARHGEF1 (103273601): rho guanine nucleotide exchange factor 1 [K12330]
ADCY9 (103273680): adenylate cyclase type 9 [K08049; EC 4.6.1.1]
CCR3 (103273775): C-C chemokine receptor type 3 [K04178]
CCR5 (103273777): C-C chemokine receptor type 5 [K04180]
SRC (103273857): proto-oncogene tyrosine-protein kinase Src [K05704; EC 2.7.10.2]
RAC1 (103273938): ras-related C3 botulinum toxin substrate 1 [K04392]
FAS (103273943): tumor necrosis factor receptor superfamily member 6 [K04390]
CXCR4 (103273984): C-X-C chemokine receptor type 4 isoform X2 [K04189]
NFKBIA (103273993): NF-kappa-B inhibitor alpha [K04734]
103274154: interferon alpha [K05414]
103274155: interferon alpha [K05414]
103274156: interferon alpha [K05414]
103274157: interferon alpha [K05414]
103274161: interferon alpha [K05414]
103274163: interferon alpha [K05414]
103274165: interferon alpha [K05414]
103274168: interferon alpha [K05414]
MAPK3 (103274188): mitogen-activated protein kinase 3 [K04371; EC 2.7.11.24]
BID (103274231): BH3-interacting domain death agonist [K04726]
NFKB1 (103274648): nuclear factor NF-kappa-B p105 subunit isoform X1 [K02580]
CALML6 (103274844): calmodulin-like protein 6 [K02183]
103274909: cytochrome c [K08738]
PLCB3 (103275147): 1-phosphatidylinositol 4,5-bisphosphate phosphodiesterase beta-3 [K05858; EC 3.1.4.11]
GNB5 (103275187): guanine nucleotide-binding protein subunit beta-5 [K04539]
RHEB (103275306): GTP-binding protein Rheb [K07208]
PTGS2 (103275362): prostaglandin G/H synthase 2 [K11987; EC 1.14.99.1]
GRB2 (103275922): growth factor receptor-bound protein 2 isoform X1 [K04364]
CRK (103275951): adapter molecule crk isoform X1 [K04438]
NFATC2 (103276035): nuclear factor of activated T-cells, cytoplasmic 2 isoform X1 [K17332]
PIK3CB (103276054): phosphatidylinositol 4,5-bisphosphate 3-kinase catalytic subunit beta isoform isoform X2 [K00922; EC 2.7.1.153]
103276381: C-X-C chemokine receptor type 2-like [K05050]
103276389: C-X-C chemokine receptor type 2-like [K05050]
SOS2 (103276422): son of sevenless homolog 2 isoform X2 [K03099]
103276439: cyclin-dependent kinase 6 [K02091; EC 2.7.11.22]
PRKCG (103276479): protein kinase C gamma type [K19663; EC 2.7.11.13]
103276998: HLA class I histocompatibility antigen, B-37 alpha chain-like [K06751]
103277080: HLA class I histocompatibility antigen, A-23 alpha chain-like [K06751]
103277171: LOW QUALITY PROTEIN: signal transducer and activator of transcription 3-like [K04692]
103277206: C-X-C motif chemokine 12 [K10031]
MAP2K1 (103277453): dual specificity mitogen-activated protein kinase kinase 1 [K04368; EC 2.7.12.2]
110594660: guanine nucleotide-binding protein G(I)/G(S)/G(O) subunit gamma-5-like [K04542]
GNG7 (110594710): guanine nucleotide-binding protein G(I)/G(S)/G(O) subunit gamma-7 [K04543]
110594775: guanine nucleotide-binding protein G(I)/G(S)/G(O) subunit gamma-5 [K04542]
PPP3R1 (110595246): calcineurin subunit B type 1 [K06268]
GNG12 (110595573): guanine nucleotide-binding protein G(I)/G(S)/G(O) subunit gamma-12 [K04347]
110595842: guanine nucleotide-binding protein G(I)/G(S)/G(O) subunit gamma-10 [K04545]
GNGT2 (110596118): guanine nucleotide-binding protein G(I)/G(S)/G(O) subunit gamma-T2 [K04549]
110596190: cytochrome c [K08738]
GNG13 (110596243): guanine nucleotide-binding protein G(I)/G(S)/G(O) subunit gamma-13 [K04547]

Compounds on the reference map, across all species:
Calcium cation; Diacylglycerol; Prostaglandin E2; D-myo-Inositol 1,4,5-trisphosphate; Phosphatidylinositol-3,4,5-trisphosphate; Cyclic GMP-AMP

Diseases:
Cytomegalovirus infection (H00368)

Related pathways:
Arachidonic acid metabolism; Proteasome; MAPK signaling pathway; NF-kappa B signaling pathway; Cell cycle; mTOR signaling pathway; PI3K-Akt signaling pathway; Apoptosis; Antigen processing and presentation; Cytosolic DNA-sensing pathway; JAK-STAT signaling pathway; TNF signaling pathway; Regulation of actin cytoskeleton
